Lateral root development

Organism: Sesamum indicum
Source: Plant Reactome R-SIN-9030693; GO: lateral root development (GO:0048527)

Inferred computationally, by protein orthology, from the curated rice pathway; names of forms and residue numbers follow that pathway's proteins.

Part of: Root structure development
Child pathways:
- Lateral root initiation (followed by: Lateral root emergence)
- Lateral root emergence

Genes (sub-pathways included) (8): ETT, LOC105163185, LOC105163334, LOC105171637, SIN_1008735, SIN_1012796, SIN_1012886, SIN_1021838